# Pyruvate metabolism - Citrobacter tructae
KEGG pathway citz00620
Organism: Citrobacter tructae (Prokaryotes > Bacteria > Enterobacteria > Citrobacter)
Projected from a reference pathway through KEGG orthologs, so not all of it need apply to this organism.
Class: Metabolism > Carbohydrate metabolism

Pyruvate oxidation, pyruvate => acetyl-CoA (module M00307, complete in this genome):
Step 1: Pyruvate + Thiamin diphosphate => 2-(alpha-Hydroxyethyl)thiamine diphosphate. Pyruvate + Thiamin diphosphate <=> 2-(alpha-Hydroxyethyl)thiamine diphosphate + CO2 (R00014, EC 1.2.4.1). Catalysed by pyruvate dehydrogenase E1 component: aceE (E4Z61_13015).
Step 2: 2-(alpha-Hydroxyethyl)thiamine diphosphate + Enzyme N6-(lipoyl)lysine <=> [Dihydrolipoyllysine-residue acetyltransferase] S-acetyldihydrolipoyllysine + Thiamin diphosphate (R03270, EC 1.2.4.1). Catalysed by pyruvate dehydrogenase E1 component: aceE.
Step 3: [Dihydrolipoyllysine-residue acetyltransferase] S-acetyldihydrolipoyllysine <=> Acetyl-CoA + Enzyme N6-(dihydrolipoyl)lysine. Acetyl-CoA + Enzyme N6-(dihydrolipoyl)lysine <=> CoA + [Dihydrolipoyllysine-residue acetyltransferase] S-acetyldihydrolipoyllysine (R02569, EC 2.3.1.12). Catalysed by pyruvate dehydrogenase E2 component (dihydrolipoyllysine-residue acetyltransferase): aceF (E4Z61_13010).
Alternative to steps 1-3: Pyruvate => Acetyl-CoA. Pyruvate + CoA + NAD+ <=> Acetyl-CoA + CO2 + NADH + H+ (R00209, EC 1.2.1.104). Catalysed by pyruvate dehydrogenase E1 component: aceE; dihydrolipoyl dehydrogenase: lpdA (E4Z61_13005); pyruvate dehydrogenase E2 component (dihydrolipoyllysine-residue acetyltransferase): aceF. Alternatively: 2 Reduced ferredoxin + Acetyl-CoA + CO2 + 2 H+ <=> 2 Oxidized ferredoxin + Pyruvate + CoA (R01196, EC 1.2.7.1). Catalysed by pyruvate-ferredoxin/flavodoxin oxidoreductase: nifJ (E4Z61_05670). Alternatively: Pyruvate + CoA + Oxidized flavodoxin <=> Acetyl-CoA + CO2 + Reduced flavodoxin (R10866, EC 1.2.8.1). Catalysed by pyruvate-ferredoxin/flavodoxin oxidoreductase: nifJ.
Step 4: Enzyme N6-(dihydrolipoyl)lysine <=> Enzyme N6-(lipoyl)lysine. Enzyme N6-(dihydrolipoyl)lysine + NAD+ <=> Enzyme N6-(lipoyl)lysine + NADH + H+ (R07618, EC 1.8.1.4). Catalysed by dihydrolipoyl dehydrogenase: lpdA.

Phosphate acetyltransferase-acetate kinase pathway, acetyl-CoA => acetate (module M00579, complete in this genome):
Step 1: Acetyl-CoA <=> Acetyl phosphate. Acetyl-CoA + Orthophosphate <=> CoA + Acetyl phosphate (R00230, EC 2.3.1.8). Catalysed by phosphotransacetylase: pta (E4Z61_23505); phosphate acetyltransferase: E4Z61_01275.
Step 2: Acetyl phosphate <=> Acetate. ATP + Acetate <=> ADP + Acetyl phosphate (R00315, EC 2.7.2.1). Catalysed by acetate kinase: E4Z61_01280.

CAM (Crassulacean acid metabolism), dark (module M00168, complete in this genome):
Step 1: Phosphoenolpyruvate + CO2 => Oxaloacetate. Orthophosphate + Oxaloacetate <=> H2O + Phosphoenolpyruvate + CO2 (R00345, EC 4.1.1.31). Catalysed by phosphoenolpyruvate carboxylase: E4Z61_15930.
Step 2: Oxaloacetate <=> (S)-Malate. (S)-Malate + NAD+ <=> Oxaloacetate + NADH + H+ (R00342, EC 1.1.1.37). Catalysed by malate dehydrogenase: mdh (E4Z61_19380).

Further reactions:
(S)-Malate <=> Pyruvate + CO2. (S)-Malate + NADP+ <=> Pyruvate + CO2 + NADPH + H+ (R00216, EC 1.1.1.40). Catalysed by malate dehydrogenase (oxaloacetate-decarboxylating)(NADP+): E4Z61_23480.
Pyruvate <=> Phosphoenolpyruvate. ATP + Pyruvate + H2O <=> AMP + Phosphoenolpyruvate + Orthophosphate (R00199, EC 2.7.9.2). Catalysed by pyruvate, water dikinase: ppsA (E4Z61_03935).
Phosphoenolpyruvate => Pyruvate. ATP + Pyruvate <=> ADP + Phosphoenolpyruvate (R00200, EC 2.7.1.40). Catalysed by pyruvate kinase: pykF (E4Z61_04080), pyk (E4Z61_07670).
Acetyl phosphate => Acetate. Acetyl phosphate + H2O <=> Acetate + Orthophosphate (R00317, EC 3.6.1.7). Catalysed by acylphosphatase: E4Z61_08965.
Acetyl-CoA + Formate <=> Pyruvate. Acetyl-CoA + Formate <=> CoA + Pyruvate (R00212, EC 2.3.1.54). Catalysed by formate C-acetyltransferase: tdcE (E4Z61_19985), pflB (E4Z61_09260).
Acetate <=> Acetyl adenylate. ATP + Acetate <=> Diphosphate + Acetyl adenylate (R00316, EC 6.2.1.1). Catalysed by acetyl-CoA synthetase: acs (E4Z61_15255).
Acetyl adenylate <=> Acetyl-CoA. Acetyl adenylate + CoA <=> AMP + Acetyl-CoA (R00236, EC 6.2.1.1). Catalysed by acetyl-CoA synthetase: acs.
Acetyl-CoA => Acetoacetyl-CoA. 2 Acetyl-CoA <=> CoA + Acetoacetyl-CoA (R00238, EC 2.3.1.9). Catalysed by acetyl-CoA C-acetyltransferase: E4Z61_21240, E4Z61_01555, E4Z61_05095.
Acetyl-CoA => (S)-Malate. (S)-Malate + CoA <=> Acetyl-CoA + H2O + Glyoxylate (R00472, EC 2.3.3.9). Catalysed by malate synthase: aceB (E4Z61_15630).
(S)-Malate <=> Pyruvate. (S)-Malate + NAD+ <=> Pyruvate + CO2 + NADH + H+ (R00214, EC 1.1.1.38). Catalysed by malate dehydrogenase (oxaloacetate-decarboxylating): E4Z61_05125.
Pyruvate => Acetate. Pyruvate + Ubiquinone + H2O <=> Acetate + Ubiquinol + CO2 (R03145, EC 1.2.5.1). Catalysed by pyruvate dehydrogenase (quinone): poxB (E4Z61_02290).
Acetyl-CoA => Malonyl-CoA. ATP + Acetyl-CoA + HCO3- <=> ADP + Orthophosphate + Malonyl-CoA (R00742, EC 6.4.1.2). Catalysed by acetyl-CoA carboxylase, biotin carboxylase subunit: accC (E4Z61_19275); acetyl-CoA carboxylase carboxyl transferase subunit alpha: accA (E4Z61_12640); acetyl-CoA carboxylase carboxyl transferase subunit beta: accD (E4Z61_00810); acetyl-CoA carboxylase biotin carboxyl carrier protein: accB (E4Z61_19280).
Acetyl-CoA <=> Acetate. Acetyl-CoA + Propanoate <=> Acetate + Propanoyl-CoA (R00928, EC 2.8.3.1). Catalysed by propionate CoA-transferase: E4Z61_14515, E4Z61_15370.
Acetyl-CoA => alpha-Isopropylmalate. alpha-Isopropylmalate + CoA <=> Acetyl-CoA + 3-Methyl-2-oxobutanoic acid + H2O (R01213, EC 2.3.3.13). Catalysed by 2-isopropylmalate synthase: leuA (E4Z61_13210).
Pyruvate <=> (R)-Lactate. (R)-Lactate + Quinone <=> Pyruvate + Hydroquinone (R11591, EC 1.1.5.12). Catalysed by D-lactate dehydrogenase (quinone): E4Z61_02060.
(R)-Lactate <=> Pyruvate. (R)-Lactate + NAD+ <=> Pyruvate + NADH + H+ (R00704, EC 1.1.1.28). Catalysed by D-lactate dehydrogenase (quinone): E4Z61_02060; D-lactate dehydrogenase: E4Z61_05650.
Oxaloacetate <=> Phosphoenolpyruvate. ATP + Oxaloacetate <=> ADP + Phosphoenolpyruvate + CO2 (R00341, EC 4.1.1.49). Catalysed by phosphoenolpyruvate carboxykinase (ATP): pckA (E4Z61_18605).
Phosphoenolpyruvate => Pyruvate. Nucleoside triphosphate + Pyruvate <=> NDP + Phosphoenolpyruvate (R02320, EC 2.7.1.40). Catalysed by pyruvate kinase: pykF, pyk.
(S)-Malate <=> Fumarate. (S)-Malate <=> Fumarate + H2O (R01082, EC 4.2.1.2). Catalysed by fumarate hydratase D: fumD (E4Z61_04130); fumarate hydratase, class I: E4Z61_04625, E4Z61_09985, E4Z61_15000; fumarate hydratase, class II: fumC (E4Z61_04630); fumarate hydratase E: E4Z61_20925.
Fumarate => Succinate. Quinone + Succinate <=> Hydroquinone + Fumarate (R02164, EC 1.3.5.1). Catalysed by succinate dehydrogenase flavoprotein subunit: frdA (E4Z61_14775); succinate dehydrogenase iron-sulfur subunit: E4Z61_14780; succinate dehydrogenase subunit C: frdC (E4Z61_14785); succinate dehydrogenase subunit D: frdD (E4Z61_14790).
(S)-Malate <=> Oxaloacetate. (S)-Malate + FAD <=> Oxaloacetate + FADH2 (R01257, EC 1.1.5.4). Catalysed by malate dehydrogenase (quinone): mqo (E4Z61_01640).
(S)-Lactate => Pyruvate. (S)-Lactate + 2 Ferricytochrome c <=> Pyruvate + 2 Ferrocytochrome c + 2 H+ (R00196, EC 1.1.2.3). Catalysed by L-lactate dehydrogenase (cytochrome): E4Z61_17690.
Ethanol <=> Acetaldehyde. Ethanol + NADP+ <=> Acetaldehyde + NADPH + H+ (R00746, EC 1.1.1.2). Catalysed by alcohol/geraniol dehydrogenase (NADP+): E4Z61_14060.
Acetaldehyde <=> Acetyl-CoA. Acetaldehyde + CoA + NAD+ <=> Acetyl-CoA + NADH + H+ (R00228, EC 1.2.1.10). Catalysed by aldehyde dehydrogenase: E4Z61_23520; acetaldehyde dehydrogenase / alcohol dehydrogenase: adhE (E4Z61_06635); acetaldehyde dehydrogenase: E4Z61_11835.
Acetaldehyde <=> Acetate. Acetaldehyde + NADP+ + H2O <=> Acetate + NADPH + H+ (R00711, EC 1.2.1.-). Catalysed by aldehyde dehydrogenase: E4Z61_17770.
Ethanol <=> Acetaldehyde. Ethanol + NAD+ <=> Acetaldehyde + NADH + H+ (R00754, EC 1.1.1.1). Catalysed by alcohol dehydrogenase: fucO (E4Z61_16215); S-(hydroxymethyl)glutathione dehydrogenase / alcohol dehydrogenase: E4Z61_00280, E4Z61_05500; alcohol dehydrogenase: eutG (E4Z61_23530); acetaldehyde dehydrogenase / alcohol dehydrogenase: adhE; alcohol dehydrogenase: yiaY (E4Z61_17765).
(R)-S-Lactoylglutathione => (R)-Lactate. (R)-S-Lactoylglutathione + H2O <=> Glutathione + (R)-Lactate (R01736, EC 3.1.2.6). Catalysed by hydroxyacylglutathione hydrolase: E4Z61_09140, gloB (E4Z61_12505).
(R)-Lactaldehyde <=> Methylglyoxal. (R)-Lactaldehyde + NAD+ <=> Methylglyoxal + NADH + H+ (R02527, EC 1.1.1.79). Catalysed by glyoxylate/hydroxypyruvate reductase: ghrA (E4Z61_08580).
Methylglyoxal => Pyruvate. Methylglyoxal + NAD+ + H2O <=> Pyruvate + NADH + H+ (R00203, EC 1.2.1.22). Catalysed by lactaldehyde dehydrogenase / glycolaldehyde dehydrogenase: aldA (E4Z61_05550).
(S)-Lactaldehyde => (S)-Lactate. (S)-Lactaldehyde + NAD+ + H2O <=> (S)-Lactate + NADH + H+ (R01446, EC 1.2.1.22). Catalysed by lactaldehyde dehydrogenase / glycolaldehyde dehydrogenase: aldA.
(R)-S-Lactoylglutathione <=> Methylglyoxal. (R)-S-Lactoylglutathione <=> Glutathione + Methylglyoxal (R02530, EC 4.4.1.5). Catalysed by lactoylglutathione lyase: gloA (E4Z61_04450), E4Z61_05755.
Ethanol => Acetaldehyde. Ethanol + Ubiquinone <=> Acetaldehyde + Ubiquinol (R09479, EC 1.1.5.5). Catalysed by alcohol dehydrogenase (quinone), cytochrome c subunit: E4Z61_04220.

Other genes on the map:
ghrB (E4Z61_17940): glyoxylate/hydroxypyruvate reductase GhrB [K00090; EC 1.1.1.79, 1.1.1.81, 1.1.1.215]

Compounds on the reference map, across all species:
Pyruvate; Acetyl-CoA; Acetate; Oxaloacetate; Succinate; Formate; Thiamin diphosphate; Phosphoenolpyruvate; Malonyl-CoA; Acetaldehyde; Fumarate; (S)-Malate; (S)-Lactate; Acetyl phosphate; (R)-Lactate; Acetoacetyl-CoA; (S)-Lactaldehyde; Ethanol; Methylglyoxal; (R)-Lactaldehyde; (R)-2-Hydroxybutane-1,2,4-tricarboxylate; (R)-2-Ethylmalate; alpha-Isopropylmalate; Acetylenedicarboxylate; (R)-S-Lactoylglutathione; 2-Hydroxyethylenedicarboxylate; 2-(alpha-Hydroxyethyl)thiamine diphosphate; Acetyl adenylate; 2-Propylmalate; Enzyme N6-(lipoyl)lysine; Enzyme N6-(dihydrolipoyl)lysine; [Dihydrolipoyllysine-residue acetyltransferase] S-acetyldihydrolipoyllysine

Modules complete in this genome:
Phosphate acetyltransferase-acetate kinase pathway, acetyl-CoA => acetate (M00579)
CAM (Crassulacean acid metabolism), dark (M00168)
Pyruvate oxidation, pyruvate => acetyl-CoA (M00307)

Related pathways:
Glycolysis / Gluconeogenesis; Citrate cycle (TCA cycle); Fatty acid biosynthesis; Alanine, aspartate and glutamate metabolism; Glycine, serine and threonine metabolism; Valine, leucine and isoleucine biosynthesis; Lysine biosynthesis; Glyoxylate and dicarboxylate metabolism; Propanoate metabolism; Butanoate metabolism; Nicotinate and nicotinamide metabolism
